L-cysteine biosynthesis in Helicobacter canis NCTC 12740

Class: Amino-acid biosynthesis. Proteins placed by automatic annotation (unreviewed entries).

Sub-pathway: L-cysteine from L-serine
Step 2 of 2: cysteine synthase (EC 2.5.1.47). Genes: HMPREF2087_00936 (V8CGS3)
  O-acetyl-L-serine + hydrogen sulfide = L-cysteine + acetate [RHEA:14829]
